L-tryptophan biosynthesis in Staphylococcus shinii

Class: Amino-acid biosynthesis. Proteins placed by automatic annotation (unreviewed entries).

Sub-pathway: L-tryptophan from chorismate
Step 2 of 5: anthranilate phosphoribosyltransferase (EC 2.4.2.18). Genes: trpD (BU112_09800, A0A418IE52)
  N-(5-phospho-beta-D-ribosyl)anthranilate + diphosphate = 5-phospho-alpha-D-ribose 1-diphosphate + anthranilate [RHEA:11768]
Step 3 of 5: phosphoribosylanthranilate isomerase (EC 5.3.1.24). Genes: trpF (BU112_09790, A0A418IE24)
  N-(5-phospho-beta-D-ribosyl)anthranilate = 1-(2-carboxyphenylamino)-1-deoxy-D-ribulose 5-phosphate [RHEA:21540]
Step 4 of 5: indole-3-glycerol-phosphate synthase (EC 4.1.1.48). Genes: trpC (BU112_09795, A0A418IE69)
  1-(2-carboxyphenylamino)-1-deoxy-D-ribulose 5-phosphate + H(+) = (1S,2R)-1-C-(indol-3-yl)glycerol 3-phosphate + CO2 + H2O [RHEA:23476]
Step 5 of 5: tryptophan synthase (EC 4.2.1.20). Genes: trpB (BU112_09785, A0A418IE26), trpA (BU112_09780, A0A418IE84)
  (1S,2R)-1-C-(indol-3-yl)glycerol 3-phosphate + L-serine = D-glyceraldehyde 3-phosphate + L-tryptophan + H2O [RHEA:10532]
